A KEGG organism pathway
Organism: Spiroplasma apis (Prokaryotes > Bacteria > Mycoplasmatota > Spiroplasma)
The steps and any description are KEGG's general ones. This genome's genes are matched to them by orthology.

[Genes]
  eno (SAPIS_v1c01770): enolase [K01689; EC 4.2.1.11]
  rnr (SAPIS_v1c00710): ribonuclease R [K12573; EC 3.1.13.1]
  SAPIS_v1c03150: hypothetical protein [K18682; EC 3.1.-.-]
  SAPIS_v1c02430: metallo-beta-lactamase superfamily hydrolase [K12574; EC 3.1.-.-]
  SAPIS_v1c08450: metallo-beta-lactamase family protein [K12574; EC 3.1.-.-]
  pfkA (SAPIS_v1c01810): 6-phosphofructokinase [K00850; EC 2.7.1.11]
  dnaK (SAPIS_v1c03510): molecular chaperone DnaK [K04043]

The pathway described above: RNA degradation - Spiroplasma apis
KEGG pathway sapi03018
Class: Genetic Information Processing > Folding, sorting and degradation
